Organism: Vulcanisaeta moutnovskia 768-28. Proteins placed by automatic annotation (unreviewed entries).

Sub-pathway: L-threonine from L-aspartate
Step 4 of 5: homoserine kinase (EC 2.7.1.39). Genes: thrB (VMUT_1205, F0QYH7)
  L-homoserine + ATP = O-phospho-L-homoserine + ADP + H(+) [RHEA:13985]
Step 5 of 5: threonine synthase (EC 4.2.3.1). Genes: VMUT_1531 (F0QTM2)
  O-phospho-L-homoserine + H2O = L-threonine + phosphate [RHEA:10840]

Not placed at a step:
Other members. Genes: VMUT_1530 (F0QTM1)

Pathway: L-threonine biosynthesis (amino-acid biosynthesis) in Vulcanisaeta moutnovskia 768-28.
